Organism: Gloeothece verrucosa PCC 7822. Proteins placed by automatic annotation (unreviewed entries).

Member: 6-carboxytetrahydropterin synthase (EC 4.1.2.50). Genes: Cyan7822_4179 (E0U810), Cyan7822_1992 (E0UBN0)
  7,8-dihydroneopterin 3'-triphosphate + H2O = 6-carboxy-5,6,7,8-tetrahydropterin + triphosphate + acetaldehyde + 2 H(+) [RHEA:27966]
Member: 7-carboxy-7-deazaguanine synthase (EC 4.3.99.3). Genes: queE (Cyan7822_0244, E0UJP9)
  6-carboxy-5,6,7,8-tetrahydropterin + H(+) = 7-carboxy-7-carbaguanine + NH4(+) [RHEA:27974]
Member: 7-cyano-7-deazaguanine synthase (EC 6.3.4.20). Genes: queC (Cyan7822_0242, E0UJP7)
  7-carboxy-7-carbaguanine + NH4(+) + 2 ATP = 7-cyano-7-carbaguanine + 2 AMP + 2 diphosphate + 2 H(+) [RHEA:27982]

Pathway: 7-cyano-7-deazaguanine biosynthesis (purine metabolism) in Gloeothece verrucosa PCC 7822.
